MapMan bin: Secondary metabolism > terpenoids > carotenoid biosynthesis > carotenes > phytoene desaturase (PDS)
Species: Spirodela polyrhiza
Database: MapMan bin assignment (PLAZA 5.0)
Identifier: 9.1.6.1.2
Parent bin: Secondary metabolism > terpenoids > carotenoid biosynthesis > carotenes

Genes assigned to this bin (1):
- Spipo0G0036100
